N(7)-methylguanine-tRNA biosynthesis in Schistosoma margrebowiei

Class: tRNA modification. Proteins placed by automatic annotation (unreviewed entries).

Member: tRNA (guanine(46)-N(7))-methyltransferase (EC 2.1.1.33). Genes: SMRZ_LOCUS24862 (A0A183N987)
  guanosine(46) in tRNA + S-adenosyl-L-methionine = N(7)-methylguanosine(46) in tRNA + S-adenosyl-L-homocysteine [RHEA:42708]
Other members. Genes: SMRZ_LOCUS3766 (A0A183LIZ1)
